LARP1B: predicted functional interactions
Reactome functional interaction network. Organism: Homo sapiens.

LARP1B has a predicted functional interaction (classifier score) with LARP1 (0.88), RPL26 (0.89).